# Aminobenzoate degradation - Rhizobium rhizogenes K84
KEGG pathway ara00627
Organism: Rhizobium rhizogenes K84 (Prokaryotes > Bacteria > Alphaproteobacteria > Rhizobium)
Genes are placed on KEGG's reference pathway by orthology. The organism may not use every step.
Class: Metabolism > Xenobiotics biodegradation and metabolism

[Reactions]
Benzoyl phosphate => Benzoate. Benzoyl phosphate + H2O <=> Benzoate + Orthophosphate (R01421, EC 3.6.1.7). Catalysed by acylphosphatase: Arad_9917.
(S)-Mandelate <=> (R)-Mandelate (R03791, EC 5.1.2.2). Catalysed by mandelate racemase: Arad_12220.
(S)-4-Hydroxymandelate => 4-Hydroxyphenylglyoxylate. (S)-4-Hydroxymandelate + Acceptor <=> 4-Hydroxyphenylglyoxylate + Reduced acceptor (R04160, EC 1.1.99.31). Catalysed by (S)-mandelate dehydrogenase: Arad_12221.
4-Hydroxyphenylglyoxylate => 4-Hydroxybenzaldehyde. 4-Hydroxyphenylglyoxylate <=> 4-Hydroxybenzaldehyde + CO2 (R02672, EC 4.1.1.7). Catalysed by benzoylformate decarboxylase: Arad_12222.
(S)-Mandelate => alpha-Oxo-benzeneacetic acid. (S)-Mandelate + FMN <=> alpha-Oxo-benzeneacetic acid + Reduced FMN (R07664, EC 1.1.99.31). Catalysed by (S)-mandelate dehydrogenase: Arad_12221.
alpha-Oxo-benzeneacetic acid => Benzaldehyde. alpha-Oxo-benzeneacetic acid <=> Benzaldehyde + CO2 (R01764, EC 4.1.1.7). Catalysed by benzoylformate decarboxylase: Arad_12222.
Phenol => Catechol. Phenol + Oxygen + NADPH + H+ <=> Catechol + NADP+ + H2O (R00815, EC 1.14.13.7). Catalysed by phenol 2-monooxygenase (NADPH): Arad_7218.
Crotonoyl-CoA => (S)-3-Hydroxybutanoyl-CoA. (S)-3-Hydroxybutanoyl-CoA <=> Crotonoyl-CoA + H2O (R03026, EC 4.2.1.17). Catalysed by enoyl-CoA hydratase: fadB1 (Arad_0598).
Benzonitrile => Benzoate. Benzonitrile + 2 H2O <=> Benzoate + Ammonia (R05591, EC 3.5.5.1). Catalysed by nitrilase: Arad_12186, Arad_12224, Arad_12225, Arad_8067.
Benzonitrile => Benzamide. Benzonitrile + H2O <=> Benzamide (R05596, EC 4.2.1.84). Catalysed by nitrile hydratase subunit alpha: nthA (Arad_2890); nitrile hydratase subunit beta: nthB (Arad_2889).
Benzamide => Benzoate. Benzamide + H2O <=> Benzoate + Ammonia (R05590, EC 3.5.1.4). Catalysed by amidase: Arad_7352, Arad_8302, Arad_8842.
2-Pyrone-4,6-dicarboxylate => (1E)-4-Oxobut-1-ene-1,2,4-tricarboxylate. 2-Pyrone-4,6-dicarboxylate + H2O <=> (1E)-4-Oxobut-1-ene-1,2,4-tricarboxylate (R04277, EC 3.1.1.57). Catalysed by 2-pyrone-4,6-dicarboxylate lactonase: Arad_8733.

[Other genes on the map]
Arad_8681: acetamidase/formamidase protein
